Urate degradation in Thamnocephalis sphaerospora

Class: Purine metabolism. Proteins placed by automatic annotation (unreviewed entries).

Sub-pathway: (S)-allantoin from urate
Step 1 of 3: factor independent urate hydroxylase (EC 1.7.3.3). Genes: THASP1DRAFT_31515 (A0A4P9XMZ5)
  urate + O2 + H2O = 5-hydroxyisourate + H2O2 [RHEA:21368]
